One subsystem of EMBL GEMs Ralstonia mannitolilytica SN82F48, a genome-scale metabolic model of Ralstonia mannitolilytica SN82F48: 13 reactions and 18 genes.
The model file names no subsystems; reactions are grouped by the subsystem or pathway that their identifiers have in BiGG, VMH, KEGG or MetaCyc, so a group may be only a fragment of its pathway.

1. 4 hydroxybenzoate NADPHoxygen oxidoreductase  3 hydroxylating, EC 1.14.13.33
   4-Hydroxybenzoate + H+ + Nicotinamide adenine dinucleotide phosphate - reduced + O2 -> H2O + Nicotinamide adenine dinucleotide phosphate + 3,4-Dihydroxybenzoate  (cytosol)
   Genes: pobA

2. Protocatechuate 3 4 dioxygenase, EC 1.13.11.3
   O2 + 3,4-Dihydroxybenzoate -> 2 H+ + Cis,cis-Butadiene-1,2,4-tricarboxylate  (cytosol)
   Genes: pcaH and pcaG

3. MUCCY kt, EC 5.5.1.2
   H+ + Cis,cis-Butadiene-1,2,4-tricarboxylate -> 4-Carboxymuconolactone  (cytosol)
   Genes: TK49_RS14695

4. 4CMLCL kt, EC 4.1.1.44
   H+ + 4-Carboxymuconolactone -> CO2 + 5-Oxo-4,5-dihydrofuran-2-acetate  (cytosol)
   Genes: pcaC

5. Mucolactone isomerase, EC 5.3.3.4
   Mucolactone <-> 5-Oxo-4,5-dihydrofuran-2-acetate  (cytosol)
   Genes: catC

6. 3-oxoadipate enol-lactone hydrolase, EC 3.1.1.24
   H2O + 5-Oxo-4,5-dihydrofuran-2-acetate -> H+ + 3-Oxoadipate  (cytosol)
   Genes: pcaD

7. 3-oxoadipate CoA-transferase, EC 2.8.3.6
   Succinyl-CoA + 3-Oxoadipate -> 3-Oxoadipyl-CoA + Succinate  (cytosol)
   Genes: TK49_RS14705 and TK49_RS14710

8. Benzoate 1,2-dioxygenase, EC 1.14.12.10
   H+ + Nicotinamide adenine dinucleotide - reduced + O2 + Benzoate -> Nicotinamide adenine dinucleotide + Cis-1,2-Dihydroxycyclohexa-3,5-diene-1-carboxylate  (cytosol)
   Genes: (benC and benB) or (benC and benB and TK49_RS11675)

9. 1,2-dihydrodihydroxybenzoate dehydrogenase, EC 1.3.1.25
   Nicotinamide adenine dinucleotide + Cis-1,2-Dihydroxycyclohexa-3,5-diene-1-carboxylate -> CO2 + Nicotinamide adenine dinucleotide - reduced + Catechol  (cytosol)
   Genes: TK49_RS11660

10. Catechol 1,2-dioxygenase;, EC 1.13.11.1
   O2 + Catechol -> 2 H+ + Cis,cis-Muconate  (cytosol)
   Genes: catA

11. Muconate cycloisomerase, EC 5.5.1.1
   H+ + Cis,cis-Muconate <-> Mucolactone  (cytosol)
   Genes: TK49_RS11690

12. VanillinNAD oxidoreductase, EC 1.2.1.67
   H2O + Nicotinamide adenine dinucleotide + Vanillin -> 2 H+ + Nicotinamide adenine dinucleotide - reduced + Vanillate  (cytosol)
   Genes: TK49_RS14395

13. Vanillateoxygen oxidoreductase  demethylating, EC 1.14.13.82
   H+ + Nicotinamide adenine dinucleotide - reduced + O2 + Vanillate -> Formaldehyde + H2O + Nicotinamide adenine dinucleotide + 3,4-Dihydroxybenzoate  (cytosol)
   Genes: TK49_RS17070 and TK49_RS17125

Genes: TK49_RS14705, TK49_RS14710, pcaC, pobA, benC, benB, TK49_RS11675, TK49_RS11660, catA, TK49_RS11690, TK49_RS14695, catC, pcaD, pcaH, pcaG, TK49_RS14395, TK49_RS17070, TK49_RS17125

Subsystem: Aromatic Compounds Degradation, B Ketoadipate pathway